L-valine degradation in Scytalopus superciliaris

Class: Amino-acid degradation. Proteins placed by automatic annotation (unreviewed entries).

Member: 3-hydroxyisobutyryl-CoA hydrolase (EC 3.1.2.4). Genes: Hibch (SCYSUP_R02007, A0A7L1YKH2)
  3-hydroxy-2-methylpropanoyl-CoA + H2O = 3-hydroxy-2-methylpropanoate + CoA + H(+) [RHEA:20888]
